Pathway: beta-Lactam resistance - Pseudovibrio sp. FO-BEG1
KEGG pathway psf01501
Organism: Pseudovibrio sp. FO-BEG1 (Prokaryotes > Bacteria > Alphaproteobacteria > Pseudovibrio)
The steps and any description are KEGG's general ones. This genome's genes are matched to them by orthology.
Class: Human Diseases > Drug resistance: antimicrobial

The beta-lactam antibiotics are the most widely used group of antibiotics, which exert their effect by interfering with the structural crosslinking of peptidoglycans in bacterial cell walls. Over the past decades, a rapid increase in the number of beta-lactam-resistant clinical isolates is observed. Bacterial resistance to beta-lactam antibiotics can be achieved by any of the following strategies: producing inactivating enzymes called beta-lactamases, altering the beta-lactam targets of penicillin-binding proteins (PBPs), reducing transport of beta-lactams into the periplasmic space via changes in porins, and using the mechanisms for exclusion of beta-lactams by way of efflux pumps. Resistance may result from intrinsic properties of organisms, through gene mutations, and through plasmid- and transposon-specified genes.

## Interactions and regulation (reference wiring, genes placed by orthology)
UDPMurNAc(oyl-L-Ala-D-gamma-Glu-L-Lys-D-Ala-D-Ala) inhibits PSE_3736 [ampR].
nagZ indirectly inhibits PSE_3736 [ampR].
PSE_3735 [penP] inhibits beta-Lactam antibiotics.
beta-Lactam antibiotics inhibits PSE_0376 [mrcA]/PSE_2454 [mrcA]/PSE_3471 [mrcA], PSE_4277 [ftsI] and the complex of PSE_1278 [acrB]/PSE_2679 [acrB] + PSE_0852 [acrA]/PSE_1277 [acrA]/PSE_2678 [acrA] + PSE_3486 [tolC]/PSE_4500 [oprM].
beta-Lactam antibiotics indirectly activates oppA group (oppA, oppB, oppC, oppD, gsiA, oppF).
oppA group indirectly activates nagZ.

## Genes
nagZ (PSE_3244): Beta-hexosaminidase [K01207; EC 3.2.1.52]
PSE_3736: transcriptional regulator, LysR family protein [K17850]
oppA (PSE_1991): Periplasmic oligopeptide-binding protein [K15580]
oppA (PSE_2390): Periplasmic oligopeptide-binding protein [K15580]
oppB (PSE_1990): oligopeptide transport system permease protein OppB [K15581]
oppB (PSE_2391): oligopeptide transport system permease protein OppB [K15581]
oppC (PSE_1989): oligopeptide transport system permease protein OppC [K15582]
oppC (PSE_2392): oligopeptide transport system permease protein OppC [K15582]
oppD (PSE_1988): oligopeptide transport ATP-binding protein OppD [K15583]
gsiA (PSE_2393): Glutathione import ATP-binding protein GsiA [K10823, K15583]
oppF (PSE_1987): oligopeptide transport ATP-binding protein OppF [K10823]
PSE_3735: Beta-lactamase (Carbenicillinase) [K17836; EC 3.5.2.6]
PSE_p0195: Release factor H-coupled RctB family protein [K18148]
PSE_0852: Secretion protein HlyD [K03585]
PSE_1277: efflux transporter, RND family, MFP subunit [K03585]
PSE_2678: Secretion protein HlyD [K03585]
PSE_1278: Acriflavin resistance protein [K18138]
PSE_2679: RND family efflux transporter [K18138]
PSE_4500: RND efflux system, outer membrane lipoprotein, NodT family [K18139]
PSE_3486: type I secretion outer membrane protein, TolC family [K12340]
PSE_0376: penicillin-binding protein, 1A family [K05366; EC 2.4.99.28, 3.4.16.4]
PSE_2454: penicillin-binding protein, 1A family [K05366; EC 2.4.99.28, 3.4.16.4]
PSE_3471: penicillin-binding protein, 1A family [K05366; EC 2.4.99.28, 3.4.16.4]
PSE_4277: Peptidoglycan glycosyltransferase [K03587; EC 3.4.16.4]
